Citric Acid Cycle in Arenimonas metalli CF5 1
Subsystem of EMBL GEMs Arenimonas metalli CF5 1, a genome-scale metabolic model of Arenimonas metalli CF5 1. It holds 11 reactions and 13 genes.
The model file names no subsystems; reactions are grouped by the subsystem or pathway that their identifiers have in BiGG, VMH, KEGG or MetaCyc, so a group may be only a fragment of its pathway.

1. Oxoglutarate dehydrogenase (dihydrolipoamide S-succinyltransferase), EC 2.3.1.61
   CoA + S Succinyldihydrolipoamide => Succinyl-CoA + Dihydrolipoamide  (cytosol)
   Genes: WP_034210930.1

2. Succinyl-CoA synthetase (ADP-forming), EC 6.2.1.5
   ATP + CoA + Succinate <=> ADP + Phosphate + Succinyl-CoA  (cytosol)
   Genes: WP_034210838.1 and WP_034210840.1

3. Fumarase, EC 4.2.1.2
   Fumarate + H2O <=> L-Malate  (cytosol)
   Genes: WP_034210935.1 or WP_034213993.1

4. Malate dehydrogenase, EC 1.1.1.37
   L-Malate + NAD+ <=> H+ + NADH + Oxaloacetate  (cytosol)
   Genes: WP_034213225.1

5. Citrate synthase, EC 2.3.3.3
   Acetyl-CoA + H2O + Oxaloacetate => Citrate + CoA + H+  (cytosol)
   Genes: WP_034214597.1

6. Aconitase, EC 4.2.1.3
   Citrate <=> Isocitrate  (cytosol)
   Genes: WP_034211020.1

7. Aconitase (half-reaction B, Isocitrate hydro-lyase), EC 4.2.1.3
   Cis-Aconitate + H2O <=> Isocitrate  (cytosol)
   Genes: WP_034211020.1

8. Isocitrate dehydrogenase (NADP), EC 1.1.1.42
   Isocitrate + NADP+ <=> 2-Oxoglutarate + CO2 + NADPH  (cytosol)
   Genes: WP_034212296.1

9. 2-Oxogluterate dehydrogenase, EC 2.3.1.61
   2-Oxoglutarate + CoA + NAD+ => CO2 + NADH + Succinyl-CoA  (cytosol)
   Genes: (WP_034210010.1 and WP_034210930.1 and WP_034210931.1) or (WP_034210929.1 and WP_034210930.1 and WP_034210931.1)

10. Aconitase (half-reaction A, Citrate hydro-lyase), EC 4.2.1.3
   Citrate <=> Cis-Aconitate + H2O  (cytosol)
   Genes: WP_034211020.1

11. Succinate dehydrogenase, EC 1.3.5.1
   FADH2 + Fumarate => FAD + Succinate  (cytosol)
   Genes: WP_034215306.1

Genes: WP_034211020.1, WP_034210930.1, WP_034210010.1, WP_034210931.1, WP_034210929.1, WP_034214597.1, WP_034210935.1, WP_034213993.1, WP_034212296.1, WP_034213225.1, WP_034215306.1, WP_034210838.1, WP_034210840.1